Organism: Vulcanisaeta distributa DSM 14429, genome GCF_000148385.1 (Crenarchaeota); 32 of 33 orthologous groups of one pathway present.

- Rpl7Ae, Ribosomal protein L7Ae (RNA K-turn-binding protein) (COG1358): VDIS_RS11885 (WP_013337508.1, 173 aa)
- RPP1A, Ribosomal protein L12E/L44/L45/RPP1/RPP2 (COG2058): VDIS_RS10775 (WP_013337282.1, 113 aa)
- RPL14A, Ribosomal protein L14E/L6E/L27E (COG2163): VDIS_RS12335 (WP_013337598.1, 101 aa)
- RPL15A, Ribosomal protein L15E (COG1632): VDIS_RS04435 (WP_052885887.1, 157 aa), VDIS_RS10050 (WP_013337138.1, 187 aa)
- RPL18A, Ribosomal protein L18E (COG1727): VDIS_RS00425 (WP_013335224.1, 122 aa)
- RPL19A, Ribosomal protein L19E (COG2147): VDIS_RS11335 (WP_013337398.1, 149 aa)
- RPL20A, Ribosomal protein L20A (L18A) (COG2157): VDIS_RS00120 (WP_013335165.1, 82 aa)
- RPL21A, Ribosomal protein L21E (COG2139): VDIS_RS02640 (WP_052885871.1, 108 aa)
- RPL24A, Ribosomal protein L24E (COG2075): VDIS_RS11485 (WP_013337428.1, 64 aa)
- RPL30E, Ribosomal protein L30E (COG1911): VDIS_RS05960 (WP_013336324.1, 103 aa)
- RPL31A, Ribosomal protein L31E (COG2097): VDIS_RS12490 (WP_013337627.1, 102 aa)
- Rpl32e, Ribosomal protein L32E (COG1717): VDIS_RS11855 (WP_013337504.1, 201 aa)
- RPL34A, Ribosomal protein L34E (COG2174): VDIS_RS03580 (WP_013335846.1, 88 aa)
- Rpl35A, Ribosomal protein L35AE/L33A (COG2451): VDIS_RS04375 (WP_013336001.1, 92 aa)
- RPL43A, Ribosomal protein L37AE/L43A (COG1997): VDIS_RS04680 (WP_013336064.1, 92 aa)
- RPL37A, Ribosomal protein L37E (COG2126): VDIS_RS12310 (WP_013337593.1, 62 aa)
- RPL39, Ribosomal protein L39E (COG2167): VDIS_RS10105 (WP_013337149.1, 51 aa)
- RPL40A, Ribosomal protein L40E (COG1552): VDIS_RS11795 (WP_013337492.1, 51 aa)
- RPL42A, Ribosomal protein L44E (COG1631): VDIS_RS10145 (WP_013337156.1, 94 aa)
- RPS3A, Ribosomal protein S3AE (COG1890): VDIS_RS09745 (WP_013337077.1, 222 aa)
- RPS4A, Ribosomal protein S4E (COG1471): VDIS_RS07490 (WP_013336632.1, 247 aa)
- RPS6A, Ribosomal protein S6E (S10) (COG2125): VDIS_RS09615 (WP_013337049.1, 151 aa)
- RPS8A, Ribosomal protein S8E (COG2007): VDIS_RS11825 (WP_013337498.1, 133 aa)
- RPS17A, Ribosomal protein S17E (COG1383): VDIS_RS09190 (WP_013336963.1, 76 aa)
- RPS19A, Ribosomal protein S19E (S16A) (COG2238): VDIS_RS10115 (WP_013337151.1, 160 aa)
- RPS24A, Ribosomal protein S24E (COG2004): VDIS_RS02030 (WP_013335541.1, 133 aa)
- RPS25, Ribosomal protein S25e (COG4901): VDIS_RS04070 (WP_013335940.1, 117 aa)
- RPS26B, Ribosomal protein S26e (COG4830): VDIS_RS08845 (WP_013336892.1, 133 aa)
- RPS27ae, Ribosomal protein S27AE (COG1998): VDIS_RS12740 (WP_013337459.1, 62 aa)
- RPS27A, Ribosomal protein S27E (COG2051): VDIS_RS10150 (WP_013337157.1, 68 aa)
- RPS28A, Ribosomal protein S28E/S33 (COG2053): VDIS_RS11880 (WP_013337507.1, 80 aa)
- RPS30, Ribosomal protein S30 (COG4919): VDIS_RS12575 (WP_171804873.1, 46 aa)
Not found in this genome: RPL13 (COG4352)

Pathway or system: Archaeal ribosomal proteins.
